Trehalose biosynthesis in Pseudochrobactrum saccharolyticum

Class: Glycan biosynthesis. Proteins placed by automatic annotation (unreviewed entries).

Member: alpha,alpha-trehalose-phosphate synthase (UDP-forming) (EC 2.4.1.15). Genes: HNQ68_001998 (A0A7W8EQJ1)
  D-glucose 6-phosphate + UDP-alpha-D-glucose = alpha,alpha-trehalose 6-phosphate + UDP + H(+) [RHEA:18889]
Member: trehalose-phosphatase (EC 3.1.3.12). Genes: HNQ68_001999 (A0A7W8AJD4)
  alpha,alpha-trehalose 6-phosphate + H2O = alpha,alpha-trehalose + phosphate [RHEA:23420]
